Pentose phosphate pathway in Planktothrix paucivesiculata PCC 9631

Class: Carbohydrate degradation. Proteins placed by automatic annotation (unreviewed entries).

Sub-pathway: D-ribose 5-phosphate from D-ribulose 5-phosphate (non-oxidative stage)
Step 1 of 1: ribose-5-phosphate isomerase (EC 5.3.1.6). Genes: rpiA (PL9631_130009, A0A7Z9BQX2)
  aldehydo-D-ribose 5-phosphate = D-ribulose 5-phosphate [RHEA:14657]

Sub-pathway: D-glyceraldehyde 3-phosphate and beta-D-fructose 6-phosphate from D-ribose 5-phosphate and D-xylulose 5-phosphate (non-oxidative stage)
Step 2 of 3: transaldolase (EC 2.2.1.2). Genes: talB (PL9631_630019, A0A7Z9BVX1)
  D-sedoheptulose 7-phosphate + D-glyceraldehyde 3-phosphate = D-erythrose 4-phosphate + beta-D-fructose 6-phosphate [RHEA:17053]

Sub-pathway: D-ribulose 5-phosphate from D-glucose 6-phosphate (oxidative stage)
Step 1 of 3: glucose-6-phosphate dehydrogenase (NADP(+)) (EC 1.1.1.49); glucose-6-phosphate dehydrogenase [NAD(P)(+)] (EC 1.1.1.363). Genes: zwf (PL9631_790001, A0A7Z9E4F6)
  D-glucose 6-phosphate + NADP(+) = 6-phospho-D-glucono-1,5-lactone + NADPH + H(+) [RHEA:15841]
Step 2 of 3: 6-phosphogluconolactonase (EC 3.1.1.31). Genes: pgl (PL9631_540019, A0A7Z9BTP6)
  6-phospho-D-glucono-1,5-lactone + H2O = 6-phospho-D-gluconate + H(+) [RHEA:12556]
Step 3 of 3: phosphogluconate dehydrogenase (NADP(+)-dependent, decarboxylating) (EC 1.1.1.44). Genes: gnd (PL9631_1060033, A0A7Z9DWG7)
  6-phospho-D-gluconate + NADP(+) = D-ribulose 5-phosphate + CO2 + NADPH [RHEA:10116]
